# augustus_masked-scaffold01845-abinit-gene-0.6 targets (part 2 of 2)

Organism: Castanea mollissima
Source: PlantRegMap

Genes with the motif in their promoter, continued:
g70226, g70242, g70323, g70340, g70348, g70426, g70427, g70429, g70440, g70507, g70524, g70525, g7055, g70568, g70572, g70612, g70649, g707, g70726, g70775, g70859, g70927, g70954, g71058, g71067,
g71082, g71177, g7121, g71325, g71328, g7136, g714, g71414, g71429, g7144, g71440, g71464, g71485, g71495, g71562, g7157, g71622, g71632, g717, g71819, g71854, g71896, g71902, g71913, g71993,
g71999, g72060, g72105, g72109, g72112, g72163, g72226, g72282, g72285, g72315, g72339, g72388, g72407, g72422, g72444, g72445, g72502, g72526, g72548, g72556, g7257, g7258, g72601, g72793, g72854,
g72860, g72888, g72982, g73003, g73052, g73088, g73101, g73117, g73139, g73144, g73195, g73266, g73379, g73394, g7341, g73501, g73558, g73593, g73604, g73659, g7367, g73797, g73829, g73916, g73928,
g73966, g73973, g73974, g74036, g74084, g74089, g74097, g74131, g74153, g74239, g74334, g74354, g74419, g74420, g7448, g74561, g74569, g74646, g747, g7475, g74780, g74927, g74982, g75052, g75259,
g75311, g75355, g7536, g7543, g75444, g75445, g75475, g75598, g75608, g75702, g75775, g75847, g75936, g75964, g76004, g76018, g76088, g76223, g76286, g76296, g76321, g76339, g76380, g76422, g7648,
g7649, g7650, g7652, g7654, g7655, g7656, g76705, g76753, g76778, g76845, g76869, g76900, g76926, g76927, g77011, g77080, g7711, g77226, g77227, g77274, g7733, g7735, g77366, g77377, g77378,
g77380, g77381, g7758, g77735, g77875, g77893, g78047, g7806, g78093, g78105, g7812, g78121, g78262, g78275, g78282, g7837, g78370, g7838, g78400, g7841, g78473, g78697, g78772, g78773, g78802,
g78823, g78824, g7883, g7898, g78980, g79028, g79047, g79048, g7914, g79146, g79201, g79207, g79291, g79292, g79362, g79469, g79474, g79592, g79624, g79721, g7986, g80015, g80087, g80199, g8020,
g80223, g80265, g80266, g8041, g8080, g8082, g8084, g8129, g8198, g8204, g8205, g8217, g8240, g8241, g8271, g8281, g8282, g8307, g8342, g8343, g8344, g841, g842, g8447, g8495,
g8504, g8519, g8520, g8561, g8572, g8573, g8582, g8655, g8679, g8680, g8683, g8732, g8758, g8759, g8807, g8808, g8844, g8845, g8852, g8914, g8947, g8959, g9089, g9090, g91,
g9196, g9204, g9210, g9211, g9246, g9255, g9296, g9298, g933, g9373, g9438, g9502, g9512, g9521, g9548, g9593, g9612, g9731, g9746, g9760, g9776, g9840, g9861, g9870, g989,
g9890, g9893, g9926, g9953, maker-scaffold00005-snap-gene-1.43, maker-scaffold00009-snap-gene-0.40, maker-scaffold00011-augustus-gene-0.28, maker-scaffold00033-snap-gene-0.24, maker-scaffold00040-snap-gene-2.16, maker-scaffold00042-augustus-gene-2.17, maker-scaffold00043-augustus-gene-1.40, maker-scaffold00043-snap-gene-0.54, maker-scaffold00045-snap-gene-1.66, maker-scaffold00052-augustus-gene-1.55, maker-scaffold00057-augustus-gene-1.50, maker-scaffold00058-augustus-gene-1.27, maker-scaffold00060-snap-gene-1.63, maker-scaffold00062-augustus-gene-0.20, maker-scaffold00064-augustus-gene-0.30, maker-scaffold00078-snap-gene-1.48, maker-scaffold00081-snap-gene-1.35, maker-scaffold00084-augustus-gene-1.42, maker-scaffold00099-augustus-gene-0.38, maker-scaffold00108-snap-gene-0.30, maker-scaffold00110-snap-gene-0.43,
maker-scaffold00111-augustus-gene-0.27, maker-scaffold00112-augustus-gene-0.20, maker-scaffold00121-snap-gene-0.28, maker-scaffold00125-snap-gene-0.42, maker-scaffold00137-augustus-gene-0.28, maker-scaffold00137-augustus-gene-1.24, maker-scaffold00137-snap-gene-1.31, maker-scaffold00151-augustus-gene-0.37, maker-scaffold00151-snap-gene-0.43, maker-scaffold00154-augustus-gene-0.25, maker-scaffold00164-snap-gene-1.55, maker-scaffold00186-snap-gene-0.44, maker-scaffold00188-augustus-gene-0.32, maker-scaffold00199-snap-gene-0.30, maker-scaffold00215-snap-gene-1.20, maker-scaffold00239-augustus-gene-1.22, maker-scaffold00245-augustus-gene-0.23, maker-scaffold00263-augustus-gene-1.26, maker-scaffold00277-snap-gene-0.24, maker-scaffold00281-snap-gene-1.13, maker-scaffold00287-augustus-gene-1.23, maker-scaffold00290-augustus-gene-0.44, maker-scaffold00298-augustus-gene-0.40, maker-scaffold00302-snap-gene-0.45, maker-scaffold00304-snap-gene-1.19,
maker-scaffold00325-snap-gene-0.42, maker-scaffold00331-snap-gene-0.24, maker-scaffold00332-snap-gene-0.53, maker-scaffold00342-snap-gene-1.22, maker-scaffold00346-snap-gene-0.52, maker-scaffold00365-snap-gene-1.17, maker-scaffold00369-augustus-gene-0.25, maker-scaffold00392-augustus-gene-0.38, maker-scaffold00412-augustus-gene-0.29, maker-scaffold00427-augustus-gene-0.36, maker-scaffold00427-augustus-gene-0.38, maker-scaffold00436-augustus-gene-0.29, maker-scaffold00437-augustus-gene-0.31, maker-scaffold00447-snap-gene-1.11, maker-scaffold00448-snap-gene-1.18, maker-scaffold00457-augustus-gene-0.19, maker-scaffold00463-snap-gene-0.34, maker-scaffold00469-augustus-gene-0.34, maker-scaffold00469-snap-gene-0.39, maker-scaffold00471-augustus-gene-0.21, maker-scaffold00476-snap-gene-0.43, maker-scaffold00488-snap-gene-0.29, maker-scaffold00503-augustus-gene-1.12, maker-scaffold00505-snap-gene-1.12, maker-scaffold00510-augustus-gene-1.24,
maker-scaffold00510-snap-gene-1.26, maker-scaffold00525-snap-gene-0.37, maker-scaffold00527-snap-gene-0.48, maker-scaffold00529-augustus-gene-0.24, maker-scaffold00538-augustus-gene-0.41, maker-scaffold00542-snap-gene-0.38, maker-scaffold00548-augustus-gene-1.11, maker-scaffold00548-snap-gene-1.15, maker-scaffold00549-augustus-gene-0.35, maker-scaffold00550-snap-gene-1.7, maker-scaffold00559-snap-gene-0.26, maker-scaffold00570-snap-gene-1.11, maker-scaffold00586-augustus-gene-0.44, maker-scaffold00595-augustus-gene-1.11, maker-scaffold00615-augustus-gene-0.48, maker-scaffold00635-augustus-gene-0.17, maker-scaffold00640-snap-gene-0.50, maker-scaffold00671-snap-gene-0.41, maker-scaffold00678-augustus-gene-0.21, maker-scaffold00687-augustus-gene-0.35, maker-scaffold00688-augustus-gene-0.37, maker-scaffold00702-snap-gene-0.45, maker-scaffold00703-snap-gene-0.46, maker-scaffold00714-augustus-gene-0.37, maker-scaffold00760-snap-gene-0.44,
maker-scaffold00774-augustus-gene-0.47, maker-scaffold00778-snap-gene-0.39, maker-scaffold00803-augustus-gene-0.41, maker-scaffold00819-augustus-gene-0.47, maker-scaffold00825-augustus-gene-0.43, maker-scaffold00832-snap-gene-0.68, maker-scaffold00842-augustus-gene-0.24, maker-scaffold00851-augustus-gene-0.48, maker-scaffold00862-augustus-gene-0.42, maker-scaffold00910-snap-gene-0.48, maker-scaffold00916-augustus-gene-0.34, maker-scaffold00918-augustus-gene-0.38, maker-scaffold00950-augustus-gene-0.28, maker-scaffold00985-augustus-gene-0.39, maker-scaffold01008-snap-gene-0.53, maker-scaffold01010-snap-gene-0.36, maker-scaffold01048-augustus-gene-0.26, maker-scaffold01056-snap-gene-0.39, maker-scaffold01069-snap-gene-0.34, maker-scaffold01086-snap-gene-0.28, maker-scaffold01092-augustus-gene-0.40, maker-scaffold01110-snap-gene-0.34, maker-scaffold01115-snap-gene-0.40, maker-scaffold01128-augustus-gene-0.14, maker-scaffold01129-augustus-gene-0.37,
maker-scaffold01145-augustus-gene-0.28, maker-scaffold01147-augustus-gene-0.29, maker-scaffold01178-snap-gene-0.43, maker-scaffold01210-augustus-gene-0.37, maker-scaffold01228-augustus-gene-0.65, maker-scaffold01245-snap-gene-0.39, maker-scaffold01246-augustus-gene-0.28, maker-scaffold01249-snap-gene-0.38, maker-scaffold01250-augustus-gene-0.31, maker-scaffold01253-augustus-gene-0.22, maker-scaffold01264-augustus-gene-0.51, maker-scaffold01270-augustus-gene-0.31, maker-scaffold01286-augustus-gene-0.15, maker-scaffold01312-augustus-gene-0.33, maker-scaffold01314-snap-gene-0.32, maker-scaffold01328-augustus-gene-0.22, maker-scaffold01330-snap-gene-0.36, maker-scaffold01346-snap-gene-0.33, maker-scaffold01371-snap-gene-0.37, maker-scaffold01377-augustus-gene-0.27, maker-scaffold01379-snap-gene-0.48, maker-scaffold01400-augustus-gene-0.25, maker-scaffold01414-snap-gene-0.33, maker-scaffold01418-augustus-gene-0.31, maker-scaffold01426-augustus-gene-0.28,
maker-scaffold01430-augustus-gene-0.39, maker-scaffold01432-snap-gene-0.45, maker-scaffold01436-snap-gene-0.33, maker-scaffold01440-snap-gene-0.32, maker-scaffold01441-augustus-gene-0.28, maker-scaffold01452-augustus-gene-0.32, maker-scaffold01464-snap-gene-0.38, maker-scaffold01482-snap-gene-0.28, maker-scaffold01496-snap-gene-0.33, maker-scaffold01547-snap-gene-0.30, maker-scaffold01552-snap-gene-0.34, maker-scaffold01552-snap-gene-0.35, maker-scaffold01552-snap-gene-0.36, maker-scaffold01567-augustus-gene-0.21, maker-scaffold01600-augustus-gene-0.31, maker-scaffold01649-augustus-gene-0.29, maker-scaffold01674-augustus-gene-0.30, maker-scaffold01685-snap-gene-0.41, maker-scaffold01725-augustus-gene-0.29, maker-scaffold01727-snap-gene-0.42, maker-scaffold01728-augustus-gene-0.23, maker-scaffold01737-augustus-gene-0.25, maker-scaffold01753-augustus-gene-0.28, maker-scaffold01754-augustus-gene-0.25, maker-scaffold01756-augustus-gene-0.22,
maker-scaffold01766-augustus-gene-0.13, maker-scaffold01767-augustus-gene-0.29, maker-scaffold01768-snap-gene-0.40, maker-scaffold01791-snap-gene-0.36, maker-scaffold01795-snap-gene-0.39, maker-scaffold01810-augustus-gene-0.23, maker-scaffold01828-snap-gene-0.29, maker-scaffold01830-snap-gene-0.42, maker-scaffold01846-augustus-gene-0.43, maker-scaffold01846-snap-gene-0.46, maker-scaffold01858-snap-gene-0.34, maker-scaffold01867-augustus-gene-0.32, maker-scaffold01868-augustus-gene-0.14, maker-scaffold01873-snap-gene-0.22, maker-scaffold01919-snap-gene-0.23, maker-scaffold01930-augustus-gene-0.27, maker-scaffold01935-snap-gene-0.30, maker-scaffold01963-snap-gene-0.31, maker-scaffold01965-snap-gene-0.31, maker-scaffold02015-augustus-gene-0.26, maker-scaffold02026-augustus-gene-0.19, maker-scaffold02031-augustus-gene-0.24, maker-scaffold02047-snap-gene-0.24, maker-scaffold02069-augustus-gene-0.14, maker-scaffold02070-snap-gene-0.33,
maker-scaffold02081-augustus-gene-0.35, maker-scaffold02097-snap-gene-0.31, maker-scaffold02112-augustus-gene-0.16, maker-scaffold02119-snap-gene-0.34, maker-scaffold02120-snap-gene-0.34, maker-scaffold02125-snap-gene-0.34, maker-scaffold02162-snap-gene-0.26, maker-scaffold02169-augustus-gene-0.30, maker-scaffold02204-augustus-gene-0.32, maker-scaffold02215-snap-gene-0.29, maker-scaffold02216-augustus-gene-0.18, maker-scaffold02221-augustus-gene-0.26, maker-scaffold02228-snap-gene-0.38, maker-scaffold02250-snap-gene-0.24, maker-scaffold02255-augustus-gene-0.22, maker-scaffold02264-snap-gene-0.32, maker-scaffold02272-augustus-gene-0.36, maker-scaffold02333-snap-gene-0.19, maker-scaffold02338-augustus-gene-0.23, maker-scaffold02346-augustus-gene-0.20, maker-scaffold02374-augustus-gene-0.21, maker-scaffold02379-snap-gene-0.28, maker-scaffold02393-snap-gene-0.27, maker-scaffold02427-snap-gene-0.36, maker-scaffold02433-augustus-gene-0.7,
maker-scaffold02524-augustus-gene-0.18, maker-scaffold02530-snap-gene-0.34, maker-scaffold02536-snap-gene-0.21, maker-scaffold02546-augustus-gene-0.22, maker-scaffold02564-augustus-gene-0.12, maker-scaffold02588-snap-gene-0.25, maker-scaffold02613-augustus-gene-0.22, maker-scaffold02645-augustus-gene-0.24, maker-scaffold02668-snap-gene-0.26, maker-scaffold02669-snap-gene-0.32, maker-scaffold02675-snap-gene-0.17, maker-scaffold02769-augustus-gene-0.21, maker-scaffold02780-augustus-gene-0.25, maker-scaffold02799-snap-gene-0.24, maker-scaffold02822-augustus-gene-0.24, maker-scaffold02830-augustus-gene-0.24, maker-scaffold02863-snap-gene-0.18, maker-scaffold02881-augustus-gene-0.26, maker-scaffold02900-snap-gene-0.25, maker-scaffold02907-augustus-gene-0.29, maker-scaffold03046-snap-gene-0.18, maker-scaffold03119-snap-gene-0.24, maker-scaffold03136-snap-gene-0.29, maker-scaffold03139-augustus-gene-0.13, maker-scaffold03145-snap-gene-0.19,
maker-scaffold03167-snap-gene-0.20, maker-scaffold03173-augustus-gene-0.17, maker-scaffold03220-snap-gene-0.29, maker-scaffold03230-snap-gene-0.25, maker-scaffold03235-augustus-gene-0.25, maker-scaffold03253-snap-gene-0.20, maker-scaffold03281-augustus-gene-0.25, maker-scaffold03295-augustus-gene-0.23, maker-scaffold03370-snap-gene-0.26, maker-scaffold03378-augustus-gene-0.26, maker-scaffold03405-snap-gene-0.25, maker-scaffold03406-snap-gene-0.30, maker-scaffold03407-augustus-gene-0.22, maker-scaffold03409-augustus-gene-0.16, maker-scaffold03439-augustus-gene-0.15, maker-scaffold03463-augustus-gene-0.17, maker-scaffold03548-snap-gene-0.21, maker-scaffold03551-augustus-gene-0.11, maker-scaffold03600-snap-gene-0.18, maker-scaffold03709-augustus-gene-0.14, maker-scaffold03725-augustus-gene-0.14, maker-scaffold03739-snap-gene-0.12, maker-scaffold03754-snap-gene-0.21, maker-scaffold03755-augustus-gene-0.19, maker-scaffold03763-augustus-gene-0.19,
maker-scaffold03767-snap-gene-0.12, maker-scaffold03776-snap-gene-0.20, maker-scaffold03806-augustus-gene-0.25, maker-scaffold03810-augustus-gene-0.22, maker-scaffold03843-augustus-gene-0.14, maker-scaffold03873-augustus-gene-0.22, maker-scaffold03932-augustus-gene-0.26, maker-scaffold04009-augustus-gene-0.8, maker-scaffold04027-augustus-gene-0.14, maker-scaffold04049-snap-gene-0.25, maker-scaffold04055-augustus-gene-0.19, maker-scaffold04135-augustus-gene-0.9, maker-scaffold04269-augustus-gene-0.24, maker-scaffold04295-augustus-gene-0.17, maker-scaffold04297-snap-gene-0.16, maker-scaffold04306-augustus-gene-0.24, maker-scaffold04316-snap-gene-0.19, maker-scaffold04319-augustus-gene-0.8, maker-scaffold04414-snap-gene-0.27, maker-scaffold04418-augustus-gene-0.7, maker-scaffold04441-snap-gene-0.17, maker-scaffold04448-snap-gene-0.14, maker-scaffold04454-snap-gene-0.12, maker-scaffold04456-augustus-gene-0.10, maker-scaffold04458-snap-gene-0.18,
maker-scaffold04459-augustus-gene-0.23, maker-scaffold04467-augustus-gene-0.9, maker-scaffold04480-snap-gene-0.14, maker-scaffold04522-snap-gene-0.24, maker-scaffold04558-augustus-gene-0.8, maker-scaffold04586-snap-gene-0.14, maker-scaffold04588-snap-gene-0.20, maker-scaffold04614-augustus-gene-0.7, maker-scaffold04619-augustus-gene-0.25, maker-scaffold04620-augustus-gene-0.16, maker-scaffold04635-augustus-gene-0.15, maker-scaffold04635-augustus-gene-0.16, maker-scaffold04671-augustus-gene-0.20, maker-scaffold04676-augustus-gene-0.13, maker-scaffold04694-snap-gene-0.21, maker-scaffold04701-snap-gene-0.17, maker-scaffold04722-snap-gene-0.19, maker-scaffold04737-augustus-gene-0.23, maker-scaffold04945-augustus-gene-0.14, maker-scaffold04960-augustus-gene-0.22, maker-scaffold04971-augustus-gene-0.17, maker-scaffold05003-augustus-gene-0.15, maker-scaffold05014-augustus-gene-0.13, maker-scaffold05112-snap-gene-0.16, maker-scaffold05143-augustus-gene-0.16,
maker-scaffold05148-augustus-gene-0.17, maker-scaffold05156-augustus-gene-0.10, maker-scaffold05187-snap-gene-0.24, maker-scaffold05236-snap-gene-0.10, maker-scaffold05342-snap-gene-0.15, maker-scaffold05344-augustus-gene-0.14, maker-scaffold05371-augustus-gene-0.12, maker-scaffold05386-snap-gene-0.10, maker-scaffold05429-augustus-gene-0.6, maker-scaffold05431-augustus-gene-0.15, maker-scaffold05461-snap-gene-0.19, maker-scaffold05466-snap-gene-0.12, maker-scaffold05675-snap-gene-0.14, maker-scaffold05691-augustus-gene-0.12, maker-scaffold05713-snap-gene-0.18, maker-scaffold05829-augustus-gene-0.18, maker-scaffold05838-augustus-gene-0.3, maker-scaffold05856-augustus-gene-0.15, maker-scaffold05863-snap-gene-0.18, maker-scaffold05918-snap-gene-0.15, maker-scaffold05995-augustus-gene-0.13, maker-scaffold06063-snap-gene-0.17, maker-scaffold06091-augustus-gene-0.10, maker-scaffold06120-snap-gene-0.25, maker-scaffold06143-snap-gene-0.16,
maker-scaffold06146-augustus-gene-0.2, maker-scaffold06189-snap-gene-0.17, maker-scaffold06306-augustus-gene-0.11, maker-scaffold06396-snap-gene-0.14, maker-scaffold06455-snap-gene-0.17, maker-scaffold06492-snap-gene-0.11, maker-scaffold06536-augustus-gene-0.19, maker-scaffold06543-augustus-gene-0.7, maker-scaffold06544-augustus-gene-0.16, maker-scaffold06644-augustus-gene-0.13, maker-scaffold06762-augustus-gene-0.9, maker-scaffold06792-snap-gene-0.23, maker-scaffold06825-augustus-gene-0.3, maker-scaffold06925-snap-gene-0.10, maker-scaffold06968-snap-gene-0.18, maker-scaffold07034-augustus-gene-0.21, maker-scaffold07051-snap-gene-0.10, maker-scaffold07113-snap-gene-0.14, maker-scaffold07121-snap-gene-0.6, maker-scaffold07123-augustus-gene-0.8, maker-scaffold07146-snap-gene-0.14, maker-scaffold07300-augustus-gene-0.6, maker-scaffold07339-augustus-gene-0.7, maker-scaffold07394-augustus-gene-0.14, maker-scaffold07495-augustus-gene-0.13,
maker-scaffold07519-snap-gene-0.15, maker-scaffold07528-augustus-gene-0.21, maker-scaffold07555-snap-gene-0.12, maker-scaffold07571-snap-gene-0.12, maker-scaffold07597-augustus-gene-0.15, maker-scaffold07614-augustus-gene-0.14, maker-scaffold07618-augustus-gene-0.17, maker-scaffold07652-augustus-gene-0.10, maker-scaffold07757-augustus-gene-0.9, maker-scaffold07770-snap-gene-0.13, maker-scaffold07790-snap-gene-0.15, maker-scaffold07873-augustus-gene-0.16, maker-scaffold07891-augustus-gene-0.7, maker-scaffold08029-snap-gene-0.17, maker-scaffold08042-augustus-gene-0.7, maker-scaffold08055-snap-gene-0.16, maker-scaffold08163-augustus-gene-0.11, maker-scaffold08225-augustus-gene-0.9, maker-scaffold08321-augustus-gene-0.10, maker-scaffold08352-augustus-gene-0.4, maker-scaffold08354-augustus-gene-0.7, maker-scaffold08418-augustus-gene-0.8, maker-scaffold08503-snap-gene-0.11, maker-scaffold08511-augustus-gene-0.4, maker-scaffold08626-augustus-gene-0.9,
maker-scaffold08665-augustus-gene-0.16, maker-scaffold08701-snap-gene-0.7, maker-scaffold08802-snap-gene-0.7, maker-scaffold08878-augustus-gene-0.15, maker-scaffold08990-snap-gene-0.9, maker-scaffold09001-snap-gene-0.14, maker-scaffold09089-snap-gene-0.6, maker-scaffold09208-snap-gene-0.14, maker-scaffold09233-augustus-gene-0.11, maker-scaffold09335-augustus-gene-0.8, maker-scaffold09408-snap-gene-0.13, maker-scaffold09667-augustus-gene-0.8, maker-scaffold09700-augustus-gene-0.5, maker-scaffold09736-augustus-gene-0.8, maker-scaffold10102-snap-gene-0.9, maker-scaffold10207-augustus-gene-0.6, maker-scaffold10316-augustus-gene-0.2, maker-scaffold10427-snap-gene-0.11, maker-scaffold10429-augustus-gene-0.7, maker-scaffold10447-snap-gene-0.12, maker-scaffold10628-snap-gene-0.6, maker-scaffold10658-augustus-gene-0.2, maker-scaffold10673-augustus-gene-0.10, maker-scaffold10684-snap-gene-0.10, maker-scaffold10831-augustus-gene-0.6,
maker-scaffold10856-augustus-gene-0.10, maker-scaffold10860-augustus-gene-0.3, maker-scaffold11027-augustus-gene-0.6, maker-scaffold11028-augustus-gene-0.4, maker-scaffold11057-snap-gene-0.9, maker-scaffold11085-augustus-gene-0.8, maker-scaffold11149-snap-gene-0.8, maker-scaffold11232-augustus-gene-0.4, maker-scaffold11247-augustus-gene-0.6, maker-scaffold11293-augustus-gene-0.6, maker-scaffold11621-augustus-gene-0.4, maker-scaffold11791-augustus-gene-0.2, maker-scaffold11797-augustus-gene-0.7, maker-scaffold12087-augustus-gene-0.4, maker-scaffold12092-snap-gene-0.10, maker-scaffold12133-snap-gene-0.4, maker-scaffold12219-augustus-gene-0.9, maker-scaffold12244-augustus-gene-0.7, maker-scaffold12296-augustus-gene-0.5, maker-scaffold12299-augustus-gene-0.7, maker-scaffold12503-augustus-gene-0.3, maker-scaffold12513-augustus-gene-0.6, maker-scaffold12625-augustus-gene-0.12, maker-scaffold13038-augustus-gene-0.5, maker-scaffold13448-snap-gene-0.8,
maker-scaffold13483-snap-gene-0.8, maker-scaffold13544-snap-gene-0.7, maker-scaffold13654-snap-gene-0.8, maker-scaffold13733-augustus-gene-0.5, maker-scaffold13767-snap-gene-0.8, maker-scaffold14068-augustus-gene-0.13, maker-scaffold14113-snap-gene-0.5, maker-scaffold14157-augustus-gene-0.4, maker-scaffold14184-snap-gene-0.3, maker-scaffold14263-augustus-gene-0.2, maker-scaffold14337-snap-gene-0.5, maker-scaffold14706-augustus-gene-0.5, maker-scaffold14834-augustus-gene-0.7, maker-scaffold14982-augustus-gene-0.5, maker-scaffold15146-snap-gene-0.10, maker-scaffold15259-augustus-gene-0.3, maker-scaffold15418-augustus-gene-0.4, maker-scaffold15698-snap-gene-0.0, maker-scaffold15901-snap-gene-0.6, maker-scaffold15933-augustus-gene-0.9, maker-scaffold15976-augustus-gene-0.4, maker-scaffold16016-augustus-gene-0.5, maker-scaffold16167-augustus-gene-0.8, maker-scaffold16367-snap-gene-0.5, maker-scaffold16560-augustus-gene-0.2,
maker-scaffold16586-augustus-gene-0.5, maker-scaffold16749-snap-gene-0.5, maker-scaffold16864-augustus-gene-0.8, maker-scaffold16965-snap-gene-0.5, maker-scaffold17120-snap-gene-0.4, maker-scaffold17377-snap-gene-0.8, maker-scaffold17662-augustus-gene-0.3, maker-scaffold18108-augustus-gene-0.2, maker-scaffold18217-augustus-gene-0.4, maker-scaffold18409-augustus-gene-0.5, maker-scaffold18589-augustus-gene-0.2, maker-scaffold18643-augustus-gene-0.2, maker-scaffold18714-snap-gene-0.2, maker-scaffold18715-augustus-gene-0.2, maker-scaffold18807-snap-gene-0.3, maker-scaffold18986-snap-gene-0.2, maker-scaffold19254-augustus-gene-0.5, maker-scaffold19289-augustus-gene-0.8, maker-scaffold19361-snap-gene-0.3, maker-scaffold19403-snap-gene-0.8, maker-scaffold19822-augustus-gene-0.2, maker-scaffold20060-augustus-gene-0.7, maker-scaffold20114-augustus-gene-0.2, maker-scaffold20290-snap-gene-0.4, maker-scaffold20298-snap-gene-0.5,
maker-scaffold21058-snap-gene-0.3, maker-scaffold21359-snap-gene-0.1, maker-scaffold21770-snap-gene-0.3, maker-scaffold21929-augustus-gene-0.2, maker-scaffold22799-snap-gene-0.6, maker-scaffold23112-snap-gene-0.5, maker-scaffold23450-snap-gene-0.3, maker-scaffold23908-snap-gene-0.6, maker-scaffold24211-augustus-gene-0.4, maker-scaffold24947-augustus-gene-0.4, maker-scaffold25537-snap-gene-0.3, maker-scaffold25552-augustus-gene-0.2, maker-scaffold25577-snap-gene-0.5, maker-scaffold26655-snap-gene-0.1, maker-scaffold27184-snap-gene-0.2, maker-scaffold27485-augustus-gene-0.4, maker-scaffold27551-augustus-gene-0.3, maker-scaffold28713-snap-gene-0.2, maker-scaffold29379-augustus-gene-0.3, maker-scaffold30277-snap-gene-0.3, maker-scaffold32228-augustus-gene-0.4, maker-scaffold32369-snap-gene-0.3, maker-scaffold33578-snap-gene-0.2, maker-scaffold33639-snap-gene-0.3, maker-scaffold34523-snap-gene-0.2,
maker-scaffold34656-augustus-gene-0.3, maker-scaffold34918-snap-gene-0.2, maker-scaffold35420-snap-gene-0.1, maker-scaffold35426-augustus-gene-0.4, maker-scaffold38814-snap-gene-0.2, maker-scaffold39312-snap-gene-0.2, maker-scaffold39414-augustus-gene-0.2, snap_masked-scaffold00063-abinit-gene-0.11, snap_masked-scaffold00077-abinit-gene-1.19, snap_masked-scaffold00136-abinit-gene-1.12, snap_masked-scaffold00137-abinit-gene-1.11, snap_masked-scaffold00193-abinit-gene-0.31, snap_masked-scaffold00212-abinit-gene-1.23, snap_masked-scaffold00218-abinit-gene-1.21, snap_masked-scaffold00289-abinit-gene-0.26, snap_masked-scaffold00340-abinit-gene-0.38, snap_masked-scaffold00355-abinit-gene-0.27, snap_masked-scaffold00359-abinit-gene-0.17, snap_masked-scaffold00536-abinit-gene-0.28, snap_masked-scaffold00731-abinit-gene-0.17, snap_masked-scaffold00754-abinit-gene-0.28, snap_masked-scaffold00817-abinit-gene-0.32, snap_masked-scaffold00856-abinit-gene-0.26, snap_masked-scaffold01173-abinit-gene-0.15, snap_masked-scaffold01247-abinit-gene-0.31,
snap_masked-scaffold01342-abinit-gene-0.26, snap_masked-scaffold01377-abinit-gene-0.21, snap_masked-scaffold01448-abinit-gene-0.11, snap_masked-scaffold01527-abinit-gene-0.11, snap_masked-scaffold01667-abinit-gene-0.27, snap_masked-scaffold01698-abinit-gene-0.19, snap_masked-scaffold01735-abinit-gene-0.23, snap_masked-scaffold01971-abinit-gene-0.10, snap_masked-scaffold02273-abinit-gene-0.10, snap_masked-scaffold02314-abinit-gene-0.8, snap_masked-scaffold02558-abinit-gene-0.21, snap_masked-scaffold02717-abinit-gene-0.17, snap_masked-scaffold02745-abinit-gene-0.26, snap_masked-scaffold03044-abinit-gene-0.10, snap_masked-scaffold03259-abinit-gene-0.32, snap_masked-scaffold03308-abinit-gene-0.21, snap_masked-scaffold03433-abinit-gene-0.14, snap_masked-scaffold03592-abinit-gene-0.13, snap_masked-scaffold03664-abinit-gene-0.17, snap_masked-scaffold03819-abinit-gene-0.19, snap_masked-scaffold03981-abinit-gene-0.7, snap_masked-scaffold04247-abinit-gene-0.13, snap_masked-scaffold04299-abinit-gene-0.15, snap_masked-scaffold04309-abinit-gene-0.9, snap_masked-scaffold04346-abinit-gene-0.17,
snap_masked-scaffold04411-abinit-gene-0.9, snap_masked-scaffold04563-abinit-gene-0.3, snap_masked-scaffold04584-abinit-gene-0.6, snap_masked-scaffold04647-abinit-gene-0.8, snap_masked-scaffold04754-abinit-gene-0.6, snap_masked-scaffold04890-abinit-gene-0.16, snap_masked-scaffold04969-abinit-gene-0.10, snap_masked-scaffold04984-abinit-gene-0.6, snap_masked-scaffold05138-abinit-gene-0.9, snap_masked-scaffold06134-abinit-gene-0.15, snap_masked-scaffold06135-abinit-gene-0.14, snap_masked-scaffold06423-abinit-gene-0.3, snap_masked-scaffold06649-abinit-gene-0.3, snap_masked-scaffold06944-abinit-gene-0.7, snap_masked-scaffold08079-abinit-gene-0.7, snap_masked-scaffold08099-abinit-gene-0.7, snap_masked-scaffold08175-abinit-gene-0.6, snap_masked-scaffold08387-abinit-gene-0.6, snap_masked-scaffold08584-abinit-gene-0.10, snap_masked-scaffold08891-abinit-gene-0.5, snap_masked-scaffold08997-abinit-gene-0.6, snap_masked-scaffold10177-abinit-gene-0.1, snap_masked-scaffold10615-abinit-gene-0.4, snap_masked-scaffold11031-abinit-gene-0.5, snap_masked-scaffold11247-abinit-gene-0.3,
snap_masked-scaffold11586-abinit-gene-0.6, snap_masked-scaffold11589-abinit-gene-0.5, snap_masked-scaffold11724-abinit-gene-0.4, snap_masked-scaffold12685-abinit-gene-0.2, snap_masked-scaffold14098-abinit-gene-0.6, snap_masked-scaffold14295-abinit-gene-0.3, snap_masked-scaffold15635-abinit-gene-0.3, snap_masked-scaffold16044-abinit-gene-0.3, snap_masked-scaffold18002-abinit-gene-0.1, snap_masked-scaffold18282-abinit-gene-0.7, snap_masked-scaffold19869-abinit-gene-0.5, snap_masked-scaffold21616-abinit-gene-0.2, snap_masked-scaffold23258-abinit-gene-0.3, snap_masked-scaffold27663-abinit-gene-0.1, snap_masked-scaffold30573-abinit-gene-0.2, snap_masked-scaffold33861-abinit-gene-0.1, snap_masked-scaffold34816-abinit-gene-0.3, snap_masked-scaffold35378-abinit-gene-0.3, snap_masked-scaffold37645-abinit-gene-0.4, snap_masked-scaffold40955-abinit-gene-0.3, snap_masked-scaffold41153-abinit-gene-0.2
